# Novobiocin biosynthesis - Robertmurraya phoenicis
KEGG pathway rpho00401
Organism: Robertmurraya phoenicis (Prokaryotes > Bacteria > Bacilli > Robertmurraya)
Derived from the reference map by orthology, which does not show that the pathway is active here.
Only part of this genome's gene assignments is listed here.
Class: Metabolism > Biosynthesis of other secondary metabolites

Reactions:
L-Tyrosine <=> 3-(4-Hydroxyphenyl)pyruvate. L-Tyrosine + 2-Oxoglutarate <=> 3-(4-Hydroxyphenyl)pyruvate + L-Glutamate (R00734, EC 2.6.1.9). Catalysed by histidinol-phosphate aminotransferase: hisC (AA0X71_09210).
